Organism: Sphingobium indicum BiD32. Proteins placed by automatic annotation (unreviewed entries).

Member: D-alanine--D-alanine ligase (EC 6.3.2.4). Genes: ddl (EBBID32_29900, N1MNX1)
  2 D-alanine + ATP = D-alanyl-D-alanine + ADP + phosphate + H(+) [RHEA:11224]
Member: UDP-N-acetylmuramate dehydrogenase (EC 1.3.1.98). Genes: murB (EBBID32_21180, N1MM22)
  UDP-N-acetyl-alpha-D-muramate + NADP(+) = UDP-N-acetyl-3-O-(1-carboxyvinyl)-alpha-D-glucosamine + NADPH + H(+) [RHEA:12248]
Member: glutamate racemase (EC 5.1.1.3). Genes: murI (EBBID32_29770, N1MTC8)
  L-glutamate = D-glutamate [RHEA:12813]
Member: UDP-N-acetylmuramoyl-L-alanine--D-glutamate ligase (EC 6.3.2.9). Genes: murD (EBBID32_21130, N1MM18)
  UDP-N-acetyl-alpha-D-muramoyl-L-alanine + D-glutamate + ATP = UDP-N-acetyl-alpha-D-muramoyl-L-alanyl-D-glutamate + ADP + phosphate + H(+) [RHEA:16429]
Member: UDP-N-acetylglucosamine 1-carboxyvinyltransferase (EC 2.5.1.7). Genes: murA (EBBID32_20200, N1MQI7)
  phosphoenolpyruvate + UDP-N-acetyl-alpha-D-glucosamine = UDP-N-acetyl-3-O-(1-carboxyvinyl)-alpha-D-glucosamine + phosphate [RHEA:18681]
Member: UDP-N-acetylmuramate--L-alanine ligase (EC 6.3.2.8). Genes: murC (EBBID32_21160, N1MQ56)
  UDP-N-acetyl-alpha-D-muramate + L-alanine + ATP = UDP-N-acetyl-alpha-D-muramoyl-L-alanine + ADP + phosphate + H(+) [RHEA:23372]
Member: UDP-N-acetylmuramoyl-L-alanyl-D-glutamate--2,6-diaminopimelate ligase (EC 6.3.2.13). Genes: murE (EBBID32_21100, N1MLD5)
  UDP-N-acetyl-alpha-D-muramoyl-L-alanyl-D-glutamate + meso-2,6-diaminopimelate + ATP = UDP-N-acetyl-alpha-D-muramoyl-L-alanyl-gamma-D-glutamyl-meso-2,6-diaminopimelate + ADP + phosphate + H(+) [RHEA:23676]
Member: peptidoglycan glycosyltransferase (EC 2.4.99.28). Genes: EBBID32_9480 (N1MI43), mrdB (EBBID32_8700, N1MIC3), mtgA (EBBID32_34850, N1MUW5)
  [GlcNAc-(1->4)-Mur2Ac(oyl-L-Ala-gamma-D-Glu-L-Lys-D-Ala-D-Ala)](n)-di-trans,octa-cis-undecaprenyl diphosphate + beta-D-GlcNAc-(1->4)-Mur2Ac(oyl-L-Ala-gamma-D-Glu-L-Lys-D-Ala-D-Ala)-di-trans,octa-cis-undecaprenyl diphosphate = [GlcNAc-(1->4)-Mur2Ac(oyl-L-Ala-gamma-D-Glu-L-Lys-D-Ala-D-Ala)](n+1)-di-trans,octa-cis-undecaprenyl diphosphate + di-trans,octa-cis-undecaprenyl diphosphate + H(+) [RHEA:23708]
Member: UDP-N-acetylmuramoyl-tripeptide--D-alanyl-D-alanine ligase (EC 6.3.2.10). Genes: murF (EBBID32_21110, N1MQ53)
  D-alanyl-D-alanine + UDP-N-acetyl-alpha-D-muramoyl-L-alanyl-gamma-D-glutamyl-meso-2,6-diaminopimelate + ATP = UDP-N-acetyl-alpha-D-muramoyl-L-alanyl-gamma-D-glutamyl-meso-2,6-diaminopimeloyl-D-alanyl-D-alanine + ADP + phosphate + H(+) [RHEA:28374]
Member: phospho-N-acetylmuramoyl-pentapeptide-transferase (EC 2.7.8.13). Genes: mraY (EBBID32_21120, N1MQS3)
  UDP-N-acetyl-alpha-D-muramoyl-L-alanyl-gamma-D-glutamyl-meso-2,6-diaminopimeloyl-D-alanyl-D-alanine + di-trans,octa-cis-undecaprenyl phosphate = di-trans,octa-cis-undecaprenyl diphospho-N-acetyl-alpha-D-muramoyl-L-alanyl-D-glutamyl-meso-2,6-diaminopimeloyl-D-alanyl-D-alanine + UMP [RHEA:28386]
Member: undecaprenyldiphospho-muramoylpentapeptide beta-N-acetylglucosaminyltransferase (EC 2.4.1.227). Genes: murG (EBBID32_21150, N1MLE1)
  di-trans,octa-cis-undecaprenyl diphospho-N-acetyl-alpha-D-muramoyl-L-alanyl-D-glutamyl-meso-2,6-diaminopimeloyl-D-alanyl-D-alanine + UDP-N-acetyl-alpha-D-glucosamine = di-trans,octa-cis-undecaprenyl diphospho-[N-acetyl-alpha-D-glucosaminyl-(1->4)]-N-acetyl-alpha-D-muramoyl-L-alanyl-D-glutamyl-meso-2,6-diaminopimeloyl-D-alanyl-D-alanine + UDP + H(+) [RHEA:31227]
Other members. Genes: murJ (EBBID32_4270, N1MGM0), EBBID32_11070 (N1MJ28), EBBID32_2280 (N1MKC8), EBBID32_22780 (N1MMF8), EBBID32_30240 (N1MN93), EBBID32_30200 (N1MP10), EBBID32_31610 (N1MPZ3), EBBID32_41060 (N1MS17)

Pathway: peptidoglycan biosynthesis (cell wall biogenesis) in Sphingobium indicum BiD32.
